Organism: Quercus suber

Inferred computationally, by protein orthology, from the curated rice pathway; names of forms and residue numbers follow that pathway's proteins.

Steps:

Reaction 1: Expression of ARF3
Outputs: gene-CFP56_41751
Location: nucleoplasm

Participating genes (1): gene-CFP56_41751

These steps make up the pathway: Lateral root emergence
Plant Reactome R-QSU-9675304; GO: lateral root development (GO:0048527)

Parent pathway: Lateral root development